Organism: Arenimonas composti TR7-09 = DSM 18010. Proteins placed by automatic annotation (unreviewed entries).

Sub-pathway: pyridoxine 5'-phosphate from D-erythrose 4-phosphate
Step 3 of 5: phosphoserine transaminase (EC 2.6.1.52). Genes: serC (P873_02280, A0A091B307)
  O-phospho-L-serine + 2-oxoglutarate = 3-phosphooxypyruvate + L-glutamate [RHEA:14329]
  4-(phosphooxy)-L-threonine + 2-oxoglutarate = (R)-3-hydroxy-2-oxo-4-phosphooxybutanoate + L-glutamate [RHEA:16573]
Step 4 of 5: 4-hydroxythreonine-4-phosphate dehydrogenase (EC 1.1.1.262). Genes: pdxA (P873_11655, A0A091BEQ3)
  4-(phosphooxy)-L-threonine + NAD(+) = 3-amino-2-oxopropyl phosphate + CO2 + NADH [RHEA:32275]
Step 5 of 5: pyridoxine 5'-phosphate synthase (EC 2.6.99.2). Genes: pdxJ (P873_06050, A0A091BDG0)
  3-amino-2-oxopropyl phosphate + 1-deoxy-D-xylulose 5-phosphate = pyridoxine 5'-phosphate + phosphate + 2 H2O + H(+) [RHEA:15265]

Pathway: pyridoxine 5'-phosphate biosynthesis (cofactor biosynthesis) in Arenimonas composti TR7-09 = DSM 18010.
